Glycolysis in Haloarcula marismortui ATCC 43049

Genome GCF_000011085.1 (Euryarchaeota); 10 of 18 orthologous groups present.

- Pgi, Glucose-6-phosphate isomerase (COG0166; EC 5.3.1.9): RR_RS18250 (WP_049939089.1, 436 aa)
- OxdD, Oxalate decarboxylase/archaeal phosphoglucose isomerase (COG2140; EC 5.3.1.9): RR_RS20525 (WP_004966682.1, 142 aa)
- RbsK, 6-phosphofructokinase, ribokinase family (COG0524; EC 2.7.1.11): RR_RS05140 (WP_049938731.1, 292 aa), RR_RS06415 (WP_011223082.1, 319 aa), RR_RS15415 (WP_011224294.1, 314 aa)
- FbaB, Fructose bisphosphate aldolase, class IA (COG1830; EC 4.1.2.13): RR_RS05570 (WP_004962592.1, 260 aa), RR_RS12370 (WP_004958027.1, 267 aa)
- TpiA, Triosephosphate isomerase (COG0149; EC 5.3.1.1): RR_RS06370 (WP_005535122.1, 215 aa)
- GapA, Glyceraldehyde-3-phosphate dehydrogenase (COG0057; EC 1.2.1.12): RR_RS14060 (WP_011224114.1, 354 aa), RR_RS14545 (WP_004959036.1, 334 aa)
- Pgk, 3-phosphoglycerate kinase (COG0126; EC 2.7.2.3): RR_RS14550 (WP_011224180.1, 400 aa)
- GpmI, Phosphoglycerate mutase, BPG-independent (COG0696; EC 5.4.2.12): RR_RS19115 (WP_011224784.1, 519 aa)
- Eno, Enolase (COG0148; EC 4.2.1.11): RR_RS04340 (WP_004963339.1, 401 aa)
- PykF, Pyruvate kinase (COG0469; EC 2.7.1.40): RR_RS06420 (WP_049939135.1, 596 aa)
Not found in this genome: Glk (COG0837), Hxk (COG5026), PfkA (COG0205), Pfk2 (COG4809), Fba (COG0191), Fba1 (COG3588), GpmA (COG0588), ApgM (COG3635)
